Pathway: Quorum sensing - Bergeyella porcorum
KEGG pathway bpor02024
Organism: Bergeyella porcorum (Prokaryotes > Bacteria > Bacteroidota > Bergeyella)
Derived from the reference map by orthology, which does not show that the pathway is active here.
Class: Cellular Processes > Cellular community - prokaryotes

[Genes]
* trpE (BPO_2357): anthranilate synthase [K01657; EC 4.1.3.27]
* trpG (BPO_2359): glutamine amidotransferase [K01658; EC 4.1.3.27]
* fadD (BPO_2081): AMP-dependent synthetase [K01897; EC 6.2.1.3]
* fadD (BPO_0174): AMP-dependent synthetase [K01897; EC 6.2.1.3]
* ribD (BPO_2164): bifunctional diaminohydroxyphosphoribosylaminopyrimidine deaminase/5-amino-6-(5-phosphoribosylamino)uracil reductase [K11752; EC 3.5.4.26, 1.1.1.193]
* BPO_2342: YidC/Oxa1 family membrane protein insertase [K03217]
* secDF (BPO_0111): protein translocase subunit SecDF [K12257]
* secE (BPO_0902): preprotein translocase subunit SecE [K03073]
* secG (BPO_0677): preprotein translocase subunit SecG [K03075]
* secY (BPO_1858): protein translocase subunit secY/sec61 alpha [K03076]
* yajC (BPO_1985): preprotein translocase subunit YajC [K03210]
* ftsY (BPO_2035): fused signal recognition particle receptor [K03110]
* BPO_0424: signal recognition particle subunit FFH/SRP54 (srp54) [K03106; EC 3.6.5.4]
